S-adenosyl-L-methionine biosynthesis in Cnuella takakiae

Class: Amino-acid biosynthesis. Proteins placed by automatic annotation (unreviewed entries).

Sub-pathway: S-adenosyl-L-methionine from L-methionine
Step 1 of 1: methionine adenosyltransferase (EC 2.5.1.6). Genes: metK (SAMN05444008_102335, A0A1M4VPW5)
  L-methionine + ATP + H2O = S-adenosyl-L-methionine + phosphate + diphosphate [RHEA:21080]
